Glycerophospholipid metabolism in Clostridium hathewayi 12489931 (part 2 of 2)
Subsystem of AGORA2 Clostridium hathewayi 12489931, a genome-scale metabolic model of Clostridium hathewayi 12489931, version 2.01. It holds 145 reactions and 33 genes.

77. anteisoheptadecanoyl-phosphatidic acid phosphatase, EC 3.1.3.4
   H2O + 1,2-dianteisoheptadecanoyl-sn-glycerol 3-phosphate (14-methyl-hexadecanoyl, anteiso-C17) -> 1,2-Dianteisoheptadecanoyl-sn-glycerol + phosphate  (cytosol)
   MetaNetX MNXR28696

78. anteisoheptadecanoyl-UDP-glucosyltransferase (monoglucosyl)
   1,2-Dianteisoheptadecanoyl-sn-glycerol + UDPglucose <-> H+ + Monoglucosyl-1,2 dianteisoheptadecanoylglycerol + UDP  (cytosol)
   Genes: g.32467.CDS.875
   MetaNetX MNXR80529

79. anteisoheptadecanoyl-UDP-glucosyltransferase (diglucosyl)
   Monoglucosyl-1,2 dianteisoheptadecanoylglycerol + UDPglucose <-> Diglucosyl-1,2 dianteisoheptadecanoylglycerol + H+ + UDP  (cytosol)
   Genes: g.32467.CDS.875
   MetaNetX MNXR80520

80. isotetradecanoyl-glycerol-3-phosphate O-acyltransferase, EC 2.3.1.15
   Glycerol 3-phosphate + H+ + fa1coa,Iso-C14:0 CoA Isotetradecanoyl-CoA -> 1-isotetradecanoyl-sn-glycerol 3-phosphate (12-methyl-tridecanoyl, iso-C14) + CoA  (cytosol)
   Genes: (g.32467.CDS.4781) and (g.32467.CDS.4556)
   MetaNetX MNXR28664

81. isotetradecanoyl-1-acylglycerol-3-phosphate O-acyltransferase, EC 2.3.1.51
   1-isotetradecanoyl-sn-glycerol 3-phosphate (12-methyl-tridecanoyl, iso-C14) + fa1coa,Iso-C14:0 CoA Isotetradecanoyl-CoA -> CoA + H+ + 1,2-diisotetradecanoyl-sn-glycerol 3-phosphate (12-methyl-tridecanoyl, iso-C14)  (cytosol)
   Genes: g.32467.CDS.5077 or g.32467.CDS.1649
   MetaNetX MNXR28673

82. isotetradecanoyl-phosphatidate cytidylyltransferase, EC 2.7.7.41
   CTP + H+ + 1,2-diisotetradecanoyl-sn-glycerol 3-phosphate (12-methyl-tridecanoyl, iso-C14) -> CDP-1,2-diisotetradecanoylglycerol (12-methyl-tridecanoyl, iso-C14) + Diphosphate  (cytosol)
   Genes: g.32467.CDS.4111
   MetaNetX MNXR80503

83. isotetradecanoyl-CDPdiacylglycerolsn-glycerol-3-phosphate 3-phosphatidyltransferase, EC 2.7.8.5
   CDP-1,2-diisotetradecanoylglycerol (12-methyl-tridecanoyl, iso-C14) + Glycerol 3-phosphate -> CMP + H+ + Phosphatidylglycerophosphate (12-methyltridecanoyl, iso-C14)  (cytosol)
   Genes: g.32467.CDS.847 or g.32467.CDS.4662
   MetaNetX MNXR28718

84. isopentadecanoyl-glycerol-3-phosphate O-acyltransferase, EC 2.3.1.15
   Glycerol 3-phosphate + H+ + fa3coa,Iso-C15:0 CoA Isopentadecanoyl-CoA -> 1-isopentadecanoyl-sn-glycerol 3-phosphate (13-methyl-tetradecanoyl, iso-C15) + CoA  (cytosol)
   Genes: (g.32467.CDS.4556) and (g.32467.CDS.4781)
   MetaNetX MNXR28665

85. isopentadecanoyl-1-acylglycerol-3-phosphate O-acyltransferase, EC 2.3.1.51
   1-isopentadecanoyl-sn-glycerol 3-phosphate (13-methyl-tetradecanoyl, iso-C15) + fa3coa,Iso-C15:0 CoA Isopentadecanoyl-CoA -> CoA + H+ + 1,2-diisopentadecanoyl-sn-glycerol 3-phosphate (13-methyl-tetradecanoyl, iso-C15)  (cytosol)
   Genes: g.32467.CDS.1649 or g.32467.CDS.5077
   MetaNetX MNXR28674

86. isopentadecanoyl-phosphatidate cytidylyltransferase, EC 2.7.7.41
   CTP + H+ + 1,2-diisopentadecanoyl-sn-glycerol 3-phosphate (13-methyl-tetradecanoyl, iso-C15) -> CDP-1,2-diisopentadecanoylglycerol (13-methyl-tetradecanoyl, iso-C15) + Diphosphate  (cytosol)
   Genes: g.32467.CDS.4111
   MetaNetX MNXR80504

87. isopentadecanoyl-CDPdiacylglycerolsn-glycerol-3-phosphate 3-phosphatidyltransferase, EC 2.7.8.5
   CDP-1,2-diisopentadecanoylglycerol (13-methyl-tetradecanoyl, iso-C15) + Glycerol 3-phosphate -> CMP + H+ + Phosphatidylglycerophosphate (13-methyltetradecanoyl, iso-C15)  (cytosol)
   Genes: g.32467.CDS.847 or g.32467.CDS.4662
   MetaNetX MNXR28719

88. isohexadecanoyl-glycerol-3-phosphate O-acyltransferase, EC 2.3.1.15
   Glycerol 3-phosphate + H+ + fa6coa,Iso-C16:0 CoA Isohexadecanoyl-CoA -> 1-isohexadecanoyl-sn-glycerol 3-phosphate (14-methyl-pentadecanoyl, iso-C16) + CoA  (cytosol)
   Genes: (g.32467.CDS.4556) and (g.32467.CDS.4781)
   MetaNetX MNXR28667

89. isohexadecanoyl-1-acylglycerol-3-phosphate O-acyltransferase, EC 2.3.1.51
   1-isohexadecanoyl-sn-glycerol 3-phosphate (14-methyl-pentadecanoyl, iso-C16) + fa6coa,Iso-C16:0 CoA Isohexadecanoyl-CoA -> CoA + H+ + 1,2-diisohexadecanoyl-sn-glycerol 3-phosphate (14-methyl-pentadecanoyl, iso-C16)  (cytosol)
   Genes: g.32467.CDS.5077 or g.32467.CDS.1649
   MetaNetX MNXR28676

90. isohexadecanoyl-phosphatidate cytidylyltransferase, EC 2.7.7.41
   CTP + H+ + 1,2-diisohexadecanoyl-sn-glycerol 3-phosphate (14-methyl-pentadecanoyl, iso-C16) -> CDP-1,2-diisohexadecanoylglycerol (14-methyl-pentadecanoyl, iso-C16) + Diphosphate  (cytosol)
   Genes: g.32467.CDS.4111
   MetaNetX MNXR80506

91. isohexadecanoyl-CDPdiacylglycerolsn-glycerol-3-phosphate 3-phosphatidyltransferase, EC 2.7.8.5
   CDP-1,2-diisohexadecanoylglycerol (14-methyl-pentadecanoyl, iso-C16) + Glycerol 3-phosphate -> CMP + H+ + Phosphatidylglycerophosphate (14-methylpentadecanoyl, iso-C16)  (cytosol)
   Genes: g.32467.CDS.847 or g.32467.CDS.4662
   MetaNetX MNXR28721

92. isoheptadecanoyl-glycerol-3-phosphate O-acyltransferase, EC 2.3.1.15
   Glycerol 3-phosphate + fa11coa, Iso-C17:0 CoA Isoheptadecanoyl-CoA -> 1-isoheptadecanoyl-sn-glycerol 3-phosphate (15-methyl-hexadecanoyl, iso-C17) + CoA  (cytosol)
   Genes: (g.32467.CDS.4556) and (g.32467.CDS.4781)
   MetaNetX MNXR28662

93. isoheptadecanoyl-1-acylglycerol-3-phosphate O-acyltransferase, EC 2.3.1.51
   1-isoheptadecanoyl-sn-glycerol 3-phosphate (15-methyl-hexadecanoyl, iso-C17) + fa11coa, Iso-C17:0 CoA Isoheptadecanoyl-CoA -> CoA + 1,2-diisoheptadecanoyl-sn-glycerol 3-phosphate (15-methyl-hexadecanoyl, iso-C17)  (cytosol)
   Genes: g.32467.CDS.5077 or g.32467.CDS.1649
   MetaNetX MNXR28672

94. isoheptadecanoyl-phosphatidate cytidylyltransferase, EC 2.7.7.41
   CTP + H+ + 1,2-diisoheptadecanoyl-sn-glycerol 3-phosphate (15-methyl-hexadecanoyl, iso-C17) -> CDP-1,2-diisoheptadecanoylglycerol (15-methyl-hexadecanoyl, iso-C17) + Diphosphate  (cytosol)
   Genes: g.32467.CDS.4111
   MetaNetX MNXR80501

95. isoheptadecanoyl-CDPdiacylglycerolsn-glycerol-3-phosphate 3-phosphatidyltransferase, EC 2.7.8.5
   CDP-1,2-diisoheptadecanoylglycerol (15-methyl-hexadecanoyl, iso-C17) + Glycerol 3-phosphate -> CMP + H+ + Phosphatidylglycerophosphate (15-methyl-hexadecanoyl, iso-C17)  (cytosol)
   Genes: g.32467.CDS.847 or g.32467.CDS.4662
   MetaNetX MNXR28716

96. isoheptadecanoyl-Phosphatidylglycerophosphate phosphohydrolase, EC 3.1.3.27
   H2O + Phosphatidylglycerophosphate (15-methyl-hexadecanoyl, iso-C17) -> Phosphatidylglycerol (15-methyl-hexadecanoyl, iso-C17) + phosphate  (cytosol)
   MetaNetX MNXR28722

97. isoheptadecanoyl-CDPdiacylglycerol-serine O-phosphatidyltransferase, EC 2.7.8.8
   CDP-1,2-diisoheptadecanoylglycerol (15-methyl-hexadecanoyl, iso-C17) + L-serine -> CMP + H+ + Phosphatidylserine (15-methyl-hexadecanoyl, iso-C17)  (cytosol)
   MetaNetX MNXR28683

98. isoheptadecanoyl-phosphatidylserine decarboxylase, EC 4.1.1.65
   H+ + Phosphatidylserine (15-methyl-hexadecanoyl, iso-C17) -> CO2 + Phosphatidylethanolamine (15-methyl-hexadecanoyl, iso-C17)  (cytosol)
   MetaNetX MNXR28689

99. isoheptadecanoyl-phosphatidic acid phosphatase, EC 3.1.3.4
   H2O + 1,2-diisoheptadecanoyl-sn-glycerol 3-phosphate (15-methyl-hexadecanoyl, iso-C17) -> 1,2-Diisoheptadecanoyl-sn-glycerol + phosphate  (cytosol)
   MetaNetX MNXR28695

100. glycerol-3-phosphate cytidylyltransferase, EC 2.7.7.39
   CTP + Glycerol 3-phosphate + H+ -> CDPglycerol + Diphosphate  (cytosol)
   Genes: g.32467.CDS.6203
   MetaNetX MNXR99874

101. glycerol-3-phosphate dehydrogenase (NADP), EC 1.1.1.94
   Glycerol 3-phosphate + NADP+ -> Dihydroxyacetone phosphate + H+ + NADPH  (cytosol)
   Genes: ((g.32467.CDS.4347)) or ((g.32467.CDS.4347))
   Rhea 11099; KEGG R00844; MetaNetX MNXR99877

102. glycerol 3 phosphate dehydrogenase FAD irreversible
   FAD + Glycerol 3-phosphate -> Dihydroxyacetone phosphate + FADH2  (cytosol)
   Genes: g.32467.CDS.5116

103. Phosphatidylserine syntase (n-C18:0), EC 2.7.8.8
   CDP-1,2-dioctadecanoylglycerol + L-serine -> CMP + H+ + phosphatidylserine (dioctadecanoyl, n-C18:0)  (cytosol)
   MetaNetX MNXR69817

104. Phosphatidylserine decarboxylase (n-C18:0), EC 4.1.1.65
   H+ + phosphatidylserine (dioctadecanoyl, n-C18:0) -> CO2 + phosphatidylethanolamine (dioctadecanoyl, n-C18:0)  (cytosol)
   MetaNetX MNXR69806

105. anteisopentadecanoyl-UDP-glucosyltransferase (monoglucosyl)
   1,2-Dianteisopentadecanoyl-sn-glycerol + UDPglucose <-> H+ + Monoglucosyl-1,2 dianteisopentadecanoylglycerol + UDP  (cytosol)
   Genes: g.32467.CDS.875
   MetaNetX MNXR80532

106. anteisopentadecanoyl-UDP-glucosyltransferase (diglucosyl)
   Monoglucosyl-1,2 dianteisopentadecanoylglycerol + UDPglucose <-> Diglucosyl-1,2 dianteisopentadecanoylglycerol + H+ + UDP  (cytosol)
   Genes: g.32467.CDS.875
   MetaNetX MNXR80523

107. Glycerophosphodiester Phosphodiesterase (Glycerophosphocholine), EC 3.1.4.2, 3.1.4.46
   sn-Glycero-3-phosphocholine + H2O -> Choline + Glycerol 3-phosphate + H+  (cytosol)
   Genes: g.32467.CDS.3843 or g.32467.CDS.2581 or g.32467.CDS.5124 or g.32467.CDS.6020 or g.32467.CDS.4051 or g.32467.CDS.5567
   Rhea 16064; KEGG R01030; MetaNetX MNXR100410

108. Lysophospholipase L1 (2-acylglycerophosphoethanolamine, n-C12:0), EC 3.1.1.5
   1-Acyl-sn-glycero-3-phosphoethanolamine (n-C12:0) + H2O -> laurate + sn-Glycero-3-phosphoethanolamine + H+  (cytosol)
   Genes: g.32467.CDS.4202 or g.32467.CDS.4161 or g.32467.CDS.5855
   MetaNetX MNXR94194

109. Glycerophosphodiester phosphodiesterase (Glycerophosphoethanolamine), EC 3.1.4.46
   sn-Glycero-3-phosphoethanolamine + H2O -> Ethanolamine + Glycerol 3-phosphate + H+  (cytosol)
   Genes: g.32467.CDS.5567 or g.32467.CDS.4051 or g.32467.CDS.6020 or g.32467.CDS.2581 or g.32467.CDS.5124 or g.32467.CDS.3843
   MetaNetX MNXR2803

110. Lysophospholipase L1 (2-acylglycerophosphoethanolamine, n-C14:0), EC 3.1.1.5
   1-Acyl-sn-glycero-3-phosphoethanolamine (n-C14:0) + H2O -> sn-Glycero-3-phosphoethanolamine + H+ + tetradecanoate (n-C14:0)  (cytosol)
   Genes: g.32467.CDS.4202 or g.32467.CDS.4161 or g.32467.CDS.5855
   MetaNetX MNXR3277

111. Lysophospholipase L1 (2-acylglycerophosphoethanolamine, n-C14:1), EC 3.1.1.5
   1-Acyl-sn-glycero-3-phosphoethanolamine (n-C14:1) + H2O -> sn-Glycero-3-phosphoethanolamine + H+ + tetradecenoate (n-C14:1)  (cytosol)
   Genes: g.32467.CDS.4202 or g.32467.CDS.4161 or g.32467.CDS.5855
   MetaNetX MNXR94195

112. Lysophospholipase L1 (2-acylglycerophosphoethanolamine, n-C16:0), EC 3.1.1.5
   1-Acyl-sn-glycero-3-phosphoethanolamine (n-C16:0) + H2O -> sn-Glycero-3-phosphoethanolamine + H+ + Hexadecanoate (n-C16:0)  (cytosol)
   Genes: g.32467.CDS.5855 or g.32467.CDS.4161 or g.32467.CDS.4202
   MetaNetX MNXR3279

113. Lysophospholipase L1 (2-acylglycerophosphoethanolamine, n-C16:1), EC 3.1.1.5
   1-Acyl-sn-glycero-3-phosphoethanolamine (n-C16:1) + H2O -> sn-Glycero-3-phosphoethanolamine + H+ + Hexadecenoate (n-C16:1)  (cytosol)
   Genes: g.32467.CDS.4161 or g.32467.CDS.5855 or g.32467.CDS.4202
   MetaNetX MNXR94196

114. Lysophospholipase L1 (2-acylglycerophosphoethanolamine, n-C18:0), EC 3.1.1.5
   1-Acyl-sn-glycero-3-phosphoethanolamine (n-C18:0) + H2O -> sn-Glycero-3-phosphoethanolamine + H+ + octadecanoate (n-C18:0)  (cytosol)
   Genes: g.32467.CDS.5855 or g.32467.CDS.4161 or g.32467.CDS.4202
   MetaNetX MNXR80382

115. Lysophospholipase L1 (2-acylglycerophosphoethanolamine, n-C18:1), EC 3.1.1.5
   1-Acyl-sn-glycero-3-phosphoethanolamine (n-C18:1) + H2O -> sn-Glycero-3-phosphoethanolamine + H+ + octadecenoate (n-C18:1)  (cytosol)
   Genes: g.32467.CDS.4202 or g.32467.CDS.4161 or g.32467.CDS.5855
   MetaNetX MNXR80383

116. Lysophospholipase L1 (2-acylglycerophosphoglycerol, n-C12:0), EC 3.1.1.5
   1-Acyl-sn-glycero-3-phosphoglycerol (n-C12:0) + H2O -> laurate + Glycerophosphoglycerol + H+  (cytosol)
   Genes: g.32467.CDS.4161 or g.32467.CDS.5855 or g.32467.CDS.4202
   MetaNetX MNXR94197

117. Glycerophosphodiester phosphodiesterase (Glycerophosphoglycerol), EC 3.1.4.46
   Glycerophosphoglycerol + H2O -> Glycerol 3-phosphate + Glycerol + H+  (cytosol)
   Genes: g.32467.CDS.2581 or g.32467.CDS.5124 or g.32467.CDS.6020 or g.32467.CDS.3843 or g.32467.CDS.5567 or g.32467.CDS.4051
   MetaNetX MNXR69183

118. Lysophospholipase L1 (2-acylglycerophosphoglycerol, n-C14:0), EC 3.1.1.5
   1-Acyl-sn-glycero-3-phosphoglycerol (n-C14:0) + H2O -> Glycerophosphoglycerol + H+ + tetradecanoate (n-C14:0)  (cytosol)
   Genes: g.32467.CDS.4202 or g.32467.CDS.5855 or g.32467.CDS.4161
   MetaNetX MNXR94198

119. Lysophospholipase L1 (2-acylglycerophosphoglycerol, n-C14:1), EC 3.1.1.5
   1-Acyl-sn-glycero-3-phosphoglycerol (n-C14:1) + H2O -> Glycerophosphoglycerol + H+ + tetradecenoate (n-C14:1)  (cytosol)
   Genes: g.32467.CDS.4161 or g.32467.CDS.5855 or g.32467.CDS.4202
   MetaNetX MNXR94199

120. Lysophospholipase L1 (2-acylglycerophosphoglycerol, n-C16:0), EC 3.1.1.5
   1-Acyl-sn-glycero-3-phosphoglycerol (n-C16:0) + H2O -> Glycerophosphoglycerol + H+ + Hexadecanoate (n-C16:0)  (cytosol)
   Genes: g.32467.CDS.4202 or g.32467.CDS.4161 or g.32467.CDS.5855
   MetaNetX MNXR94200

121. Lysophospholipase L1 (2-acylglycerophosphoglycerol, n-C16:1), EC 3.1.1.5
   1-Acyl-sn-glycero-3-phosphoglycerol (n-C16:1) + H2O -> Glycerophosphoglycerol + H+ + Hexadecenoate (n-C16:1)  (cytosol)
   Genes: g.32467.CDS.4202 or g.32467.CDS.5855 or g.32467.CDS.4161
   MetaNetX MNXR94201

122. Lysophospholipase L1 (2-acylglycerophosphoglycerol, n-C18:0), EC 3.1.1.5
   1-Acyl-sn-glycero-3-phosphoglycerol (n-C18:0) + H2O -> Glycerophosphoglycerol + H+ + octadecanoate (n-C18:0)  (cytosol)
   Genes: g.32467.CDS.5855 or g.32467.CDS.4161 or g.32467.CDS.4202
   MetaNetX MNXR94202

123. Lysophospholipase L1 (2-acylglycerophosphoglycerol, n-C18:1), EC 3.1.1.5
   1-Acyl-sn-glycero-3-phosphoglycerol (n-C18:1) + H2O -> Glycerophosphoglycerol + H+ + octadecenoate (n-C18:1)  (cytosol)
   Genes: g.32467.CDS.5855 or g.32467.CDS.4161 or g.32467.CDS.4202
   MetaNetX MNXR69346

124. Lysophospholipase L2 (2-acylglycerophosphotidate, n-C12:0), EC 3.1.1.5
   2-dodecanoyl-sn-glycerol 3-phosphate + H2O -> laurate + Glycerol 3-phosphate + 2 H+  (cytosol)
   Genes: g.32467.CDS.4202 or g.32467.CDS.5855 or g.32467.CDS.4161
   MetaNetX MNXR69347

125. Lysophospholipase L2 (2-acylglycerophosphotidate, n-C14:0), EC 3.1.1.5
   2-tetradecanoyl-sn-glycerol 3-phosphate + H2O -> Glycerol 3-phosphate + 2 H+ + tetradecanoate (n-C14:0)  (cytosol)
   Genes: g.32467.CDS.5855 or g.32467.CDS.4161 or g.32467.CDS.4202
   MetaNetX MNXR69348

126. Lysophospholipase L2 (2-acylglycerophosphotidate, n-C14:1), EC 3.1.1.5
   2-tetradec-7-enoyl-sn-glycerol 3-phosphate + H2O -> Glycerol 3-phosphate + 2 H+ + tetradecenoate (n-C14:1)  (cytosol)
   Genes: g.32467.CDS.4202 or g.32467.CDS.4161 or g.32467.CDS.5855
   MetaNetX MNXR69349

127. Lysophospholipase L2 (2-acylglycerophosphotidate, n-C16:0), EC 3.1.1.5
   2-hexadecanoyl-sn-glycerol 3-phosphate + H2O -> Glycerol 3-phosphate + 2 H+ + Hexadecanoate (n-C16:0)  (cytosol)
   Genes: g.32467.CDS.4161 or g.32467.CDS.5855 or g.32467.CDS.4202
   MetaNetX MNXR83224

128. Lysophospholipase L2 (2-acylglycerophosphotidate, n-C16:1), EC 3.1.1.5
   2-hexadec-9-enoyl-sn-glycerol 3-phosphate + H2O -> Glycerol 3-phosphate + 2 H+ + Hexadecenoate (n-C16:1)  (cytosol)
   Genes: g.32467.CDS.4202 or g.32467.CDS.5855 or g.32467.CDS.4161
   MetaNetX MNXR80385

129. Lysophospholipase L2 (2-acylglycerophosphotidate, n-C18:0), EC 3.1.1.5
   2-octadecanoyl-sn-glycerol 3-phosphate + H2O -> Glycerol 3-phosphate + 2 H+ + octadecanoate (n-C18:0)  (cytosol)
   Genes: g.32467.CDS.5855 or g.32467.CDS.4161 or g.32467.CDS.4202
   MetaNetX MNXR83225

130. Lysophospholipase L2 (2-acylglycerophosphotidate, n-C18:1), EC 3.1.1.5
   2-octadec-11-enoyl-sn-glycerol 3-phosphate + H2O -> Glycerol 3-phosphate + 2 H+ + octadecenoate (n-C18:1)  (cytosol)
   Genes: g.32467.CDS.4161 or g.32467.CDS.5855 or g.32467.CDS.4202
   MetaNetX MNXR69352

131. Lysophospholipase L2 (2-acylglycerophosphoethanolamine, n-C12:0), EC 3.1.1.5
   2-Acyl-sn-glycero-3-phosphoethanolamine (n-C12:0) + H2O -> laurate + sn-Glycero-3-phosphoethanolamine + H+  (cytosol)
   Genes: g.32467.CDS.4161 or g.32467.CDS.5855 or g.32467.CDS.4202
   MetaNetX MNXR94217

132. Lysophospholipase L2 (2-acylglycerophosphoethanolamine, n-C14:0), EC 3.1.1.5
   2-Acyl-sn-glycero-3-phosphoethanolamine (n-C14:0) + H2O -> sn-Glycero-3-phosphoethanolamine + H+ + tetradecanoate (n-C14:0)  (cytosol)
   Genes: g.32467.CDS.5855 or g.32467.CDS.4161 or g.32467.CDS.4202
   MetaNetX MNXR3312

133. Lysophospholipase L2 (2-acylglycerophosphoethanolamine, n-C14:1), EC 3.1.1.5
   2-Acyl-sn-glycero-3-phosphoethanolamine (n-C14:1) + H2O -> sn-Glycero-3-phosphoethanolamine + H+ + tetradecenoate (n-C14:1)  (cytosol)
   Genes: g.32467.CDS.4202 or g.32467.CDS.5855 or g.32467.CDS.4161
   MetaNetX MNXR94218

134. Lysophospholipase L2 (2-acylglycerophosphoethanolamine, n-C16:0), EC 3.1.1.5
   2-Acyl-sn-glycero-3-phosphoethanolamine (n-C16:0) + H2O -> sn-Glycero-3-phosphoethanolamine + H+ + Hexadecanoate (n-C16:0)  (cytosol)
   Genes: g.32467.CDS.4161 or g.32467.CDS.5855 or g.32467.CDS.4202
   MetaNetX MNXR69370

135. Lysophospholipase L2 (2-acylglycerophosphoethanolamine, n-C16:1), EC 3.1.1.5
   2-Acyl-sn-glycero-3-phosphoethanolamine (n-C16:1) + H2O -> sn-Glycero-3-phosphoethanolamine + H+ + Hexadecenoate (n-C16:1)  (cytosol)
   Genes: g.32467.CDS.4202 or g.32467.CDS.5855 or g.32467.CDS.4161
   MetaNetX MNXR94219

136. Lysophospholipase L2 (2-acylglycerophosphoethanolamine, n-C18:0), EC 3.1.1.5
   2-Acyl-sn-glycero-3-phosphoethanolamine (n-C18:0) + H2O -> sn-Glycero-3-phosphoethanolamine + H+ + octadecanoate (n-C18:0)  (cytosol)
   Genes: g.32467.CDS.4202 or g.32467.CDS.4161 or g.32467.CDS.5855
   MetaNetX MNXR69371

137. Lysophospholipase L2 (2-acylglycerophosphoethanolamine, n-C18:1), EC 3.1.1.5
   2-Acyl-sn-glycero-3-phosphoethanolamine (n-C18:1) + H2O -> sn-Glycero-3-phosphoethanolamine + H+ + octadecenoate (n-C18:1)  (cytosol)
   Genes: g.32467.CDS.4202 or g.32467.CDS.4161 or g.32467.CDS.5855
   MetaNetX MNXR94220

138. Lysophospholipase L2 (2-acylglycerophosphoglycerol, n-C12:0), EC 3.1.1.5
   2-Acyl-sn-glycero-3-phosphoglycerol (n-C12:0) + H2O -> laurate + Glycerophosphoglycerol + H+  (cytosol)
   Genes: g.32467.CDS.4161 or g.32467.CDS.5855 or g.32467.CDS.4202
   MetaNetX MNXR94221

139. Lysophospholipase L2 (2-acylglycerophosphoglycerol, n-C14:0), EC 3.1.1.5
   2-Acyl-sn-glycero-3-phosphoglycerol (n-C14:0) + H2O -> Glycerophosphoglycerol + H+ + tetradecanoate (n-C14:0)  (cytosol)
   Genes: g.32467.CDS.4161 or g.32467.CDS.5855 or g.32467.CDS.4202
   MetaNetX MNXR94222

140. Lysophospholipase L2 (2-acylglycerophosphoglycerol, n-C14:1), EC 3.1.1.5
   2-Acyl-sn-glycero-3-phosphoglycerol (n-C14:1) + H2O -> Glycerophosphoglycerol + H+ + tetradecenoate (n-C14:1)  (cytosol)
   Genes: g.32467.CDS.4161 or g.32467.CDS.5855 or g.32467.CDS.4202
   MetaNetX MNXR94223

141. Lysophospholipase L2 (2-acylglycerophosphoglycerol, n-C16:0), EC 3.1.1.5
   2-Acyl-sn-glycero-3-phosphoglycerol (n-C16:0) + H2O -> Glycerophosphoglycerol + H+ + Hexadecanoate (n-C16:0)  (cytosol)
   Genes: g.32467.CDS.4202 or g.32467.CDS.5855 or g.32467.CDS.4161
   MetaNetX MNXR94224

142. Lysophospholipase L2 (2-acylglycerophosphoglycerol, n-C16:1), EC 3.1.1.5
   2-Acyl-sn-glycero-3-phosphoglycerol (n-C16:1) + H2O -> Glycerophosphoglycerol + H+ + Hexadecenoate (n-C16:1)  (cytosol)
   Genes: g.32467.CDS.5855 or g.32467.CDS.4161 or g.32467.CDS.4202
   MetaNetX MNXR94225

143. Lysophospholipase L2 (2-acylglycerophosphoglycerol, n-C18:0), EC 3.1.1.5
   2-Acyl-sn-glycero-3-phosphoglycerol (n-C18:0) + H2O -> Glycerophosphoglycerol + H+ + octadecanoate (n-C18:0)  (cytosol)
   Genes: g.32467.CDS.4202 or g.32467.CDS.4161 or g.32467.CDS.5855
   MetaNetX MNXR94226

144. Lysophospholipase L2 (2-acylglycerophosphoglycerol, n-C18:1), EC 3.1.1.5
   2-Acyl-sn-glycero-3-phosphoglycerol (n-C18:1) + H2O -> Glycerophosphoglycerol + H+ + octadecenoate (n-C18:1)  (cytosol)
   Genes: g.32467.CDS.4202 or g.32467.CDS.4161 or g.32467.CDS.5855
   MetaNetX MNXR94227

145. Phosphoethanolamine Cytidyltransferase, EC 2.7.7.14
   CTP + O-phosphonatoethanaminium(1-) + H+ -> CDP-ethanolamine(1-) + Diphosphate  (cytosol)
   Genes: g.32467.CDS.4145
   Rhea 24595; KEGG R02038; MetaNetX MNXR102498